rosmarinic acid biosynthesis I

Organism: Medicago truncatula
Source: MtruncatulaCyc table of 20230103 (computationally predicted pathway/genome database)

Identifier: PWY-5048
Pathway class: Rosmarinate Biosynthesis
Part of: superpathway of rosmarinic acid biosynthesis
Linked pathways: L-tyrosine -> rosmarinic acid biosynthesis II -> L-tyrosine biosynthesis II
Expected taxonomic range: Tracheophyta
Expected taxonomic range: Tracheophyta
References: PMID 12482446, 12721853, 16133208, 11943155, 5484678, 15284489

Summary (from the reference record of this pathway):
General background: Rosmarinic acid (RA) is an ester of caffeic acid and 3,4-dihydrophenyllactic acid and is widely spread in species of the Lamiaceae and Boraginaceae [PMID 12482446] but also occurs in lower plants such as ferns and hornworts [PMID 12721853]. Beside rosmarinic acid its 3'-O-β-glucoside (rosmarinic acid 3'-O-β-glucoside) has been identified in the hornwort Anthoceros agrestis [PMID 16133208] accumulating up to 1% of the cell dry weight. Other rosmarinic acid derivatives of biological importance are lithospermic acid, a conjugate of rosmarinic acid and caffeic acid, and lithospermic acid B a dimer of rosmarinic acid [PMID 12482446]. The biosynthesis of rosmarinic acid has been extensively studied for two reasons. Rosmarinic acid has been shown to be a useful compound with regard to medicine virtue and as food additive. In addition, RA is considered as a preformed, constitutively accumulated compound involved in the defense against microbes. The other reason was the challenge to unravel the interesting biosynthesis consisting of two parallel biosynthetic pathways that have to be regulated in a coordinated manner [PMID 11943155]. About the pathway: The first report about the biosynthetic route of rosmarinic acid was published in 1970 [PMID 5484678] demonstrating the involvement of two aromatic amino acids, L-tyrosine and L-phenylalanine in the biogenesis of rosmarinate. Since then the entire pathway has been elucidated, mostly in Coleus blumei (syn. Solenostemon scutellarioides - Lamiaceae family) including most of the involved enzymatic steps. Coumaroyl-CoA is one of the essential components being used for the assembly of rosmarinic acid. It is derived from L-phenylalanine in three well characterized enzymatic steps in plants catalyzed by L-phenylalanine-ammonia-lyase (PAL), cinnamic acid 4-hydroxylase (C4H) and 4-coumaric acid-CoA ligase (4CL) (compare phenylpropanoid biosynthesis, initial reactions). Some of those enzymes have been purified from lower plants like hornworts as well [PMID 12721853] indicating that the general biosynthetic route of rosmarinic acid seems to be identical in higher and lower plants. The other metabolic branch contributing to the biosynthesis of RA originates from L-tyrosine resulting in the formation of 4-hydroxyphenyllactate (4HPL). The two moieties of the parallel pathways are connected by rosmarinic acid synthase (RAS) catalyzing a transesterification reaction. The RAS accepted caffeoyl-CoA and 3,4-dihydroxyphenyllactic acid (DHPL) resulting in the formation of rosmarinic acid. It should be noted that only the R(+)-stereoisomer of 3,4-dihydroxyphenyllactic acid is accepted by the RAS. On the other side 4-coumaroyl-CoA and either DHPL or its monohydroxylated isomer, 4-hydroxyphenyllactic acid (pHPL) was converted to their corresponding coumaroyl-hydroxyphenyllactates. The enzymatic capability of RAS and the precedent enzyme hydroxypuruvate reductase [PMID 15284489] to accept different substrates (mono- or dihydroxylated forms of phenyllactates/phenylacetates) prompted the proposition for a potential second biosynthetic route for RA (rosmarinic acid biosynthesis II). The last steps in this pathway are catalyzed by two cytochrome P450 dependent monooxygenases introducing hydroxyl groups to the 3- and 3'-position of 4-coumaroyl-4'-hydroxyphenyllactate [PMID 11943155]. Whereas the 3-hydroxylation of this hydroxycinnamic acid ester has been established the 3'-hydroxylation has yet to be fully characterized.

Reaction steps:
1. L-phenylalanine => trans-cinnamate + ammonium (EC 4.3.1.25, 4.3.1.24; PHENYLALANINE-AMMONIA-LYASE-RXN)
   enzyme: phenylalanine ammonia-lyase, encoded by MtrunA17_Chr1g0181091, MtrunA17_Chr1g0199551, MtrunA17_Chr2g0326921, MtrunA17_Chr5g0448361, MtrunA17_Chr7g0264311, MtrunA17_Chr7g0264341, MtrunA17_Chr7g0264351
2. H+ + trans-cinnamate + dioxygen + NADPH => H2O + NADP+ + 4-coumarate (EC 1.14.13.11; TRANS-CINNAMATE-4-MONOOXYGENASE-RXN)
   enzyme: cinnamate 4-hydroxylase, encoded by MtrunA17_Chr1g0210091, MtrunA17_Chr5g0432751
3. 4-coumarate + coenzyme A + ATP => (E)-4-coumaroyl-CoA + AMP + diphosphate (EC 6.2.1.12; 4-COUMARATE--COA-LIGASE-RXN)
   enzyme: 4-coumarate--CoA ligase, encoded by MtrunA17_Chr1g0180541, MtrunA17_Chr1g0180551, MtrunA17_Chr2g0334121, MtrunA17_Chr2g0334131, MtrunA17_Chr3g0109731, MtrunA17_Chr4g0000461, MtrunA17_Chr4g0028421, MtrunA17_Chr4g0028431, MtrunA17_Chr4g0028441, MtrunA17_Chr4g0028451, MtrunA17_Chr4g0072561, MtrunA17_Chr5g0395431
4. (R+)-3-(4-hydroxyphenyl)lactate + (E)-4-coumaroyl-CoA => 4-coumaroyl-4'-hydroxyphenyllactate + coenzyme A (EC 2.3.1.-; RXN-7626)
   no enzyme is linked to this step in the database
5. 4-coumaroyl-4'-hydroxyphenyllactate + a reduced [NADPH-hemoprotein reductase] + dioxygen => 4-coumaroyl-3',4'-dihydroxyphenyllactate + an oxidized [NADPH-hemoprotein reductase] + H2O (EC 1.14.14.-; RXN-7630)
   no enzyme is linked to this step in the database
6. 4-coumaroyl-3',4'-dihydroxyphenyllactate + a reduced [NADPH-hemoprotein reductase] + dioxygen => rosmarinate + an oxidized [NADPH-hemoprotein reductase] + H2O (EC 1.14.14.-; RXN-7631)
   no enzyme is linked to this step in the database
7. 4-coumaroyl-4'-hydroxyphenyllactate + a reduced [NADPH-hemoprotein reductase] + dioxygen => caffeoyl-4'-hydroxyphenyllactate + an oxidized [NADPH-hemoprotein reductase] + H2O (EC 1.14.14.-; RXN-7628)
   no enzyme is linked to this step in the database
   follows step 4
8. caffeoyl-4'-hydroxyphenyllactate + a reduced [NADPH-hemoprotein reductase] + dioxygen => rosmarinate + an oxidized [NADPH-hemoprotein reductase] + H2O (EC 1.14.14.-; RXN-7629)
   no enzyme is linked to this step in the database
9. L-tyrosine + 2-oxoglutarate <=> 3-(4-hydroxyphenyl)pyruvate + L-glutamate (EC 2.6.1.1, 2.6.1.57, 2.6.1.5, 2.6.1.27; TYROSINE-AMINOTRANSFERASE-RXN)
   enzyme: tyrosine aminotransferase, encoded by MtrunA17_Chr2g0324801, MtrunA17_Chr4g0004131, MtrunA17_Chr5g0413091, MtrunA17_Chr5g0413101, MtrunA17_Chr6g0475681, MtrunA17_Chr8g0360241
10. 3-(4-hydroxyphenyl)pyruvate + NAD(P)H + H+ => (R+)-3-(4-hydroxyphenyl)lactate + NAD(P)+ (EC 1.1.1.237; 1.1.1.222-RXN)
   enzyme: (R+)-3-(4-hydroxyphenyl)lactate:NADP+ oxidoreductase, encoded by MtrunA17_Chr2g0331641, MtrunA17_Chr4g0004681, MtrunA17_Chr4g0004711, MtrunA17_Chr4g0004721, MtrunA17_Chr4g0004741

Genes (32): MtrunA17_Chr1g0181091, MtrunA17_Chr1g0199551, MtrunA17_Chr2g0326921, MtrunA17_Chr5g0448361, MtrunA17_Chr7g0264311, MtrunA17_Chr7g0264341, MtrunA17_Chr7g0264351, MtrunA17_Chr1g0210091, MtrunA17_Chr5g0432751, MtrunA17_Chr1g0180541, MtrunA17_Chr1g0180551, MtrunA17_Chr2g0334121, MtrunA17_Chr2g0334131, MtrunA17_Chr3g0109731, MtrunA17_Chr4g0000461, MtrunA17_Chr4g0028421, MtrunA17_Chr4g0028431, MtrunA17_Chr4g0028441, MtrunA17_Chr4g0028451, MtrunA17_Chr4g0072561, MtrunA17_Chr5g0395431, MtrunA17_Chr2g0324801, MtrunA17_Chr4g0004131, MtrunA17_Chr5g0413091, MtrunA17_Chr5g0413101, MtrunA17_Chr6g0475681, MtrunA17_Chr8g0360241, MtrunA17_Chr2g0331641, MtrunA17_Chr4g0004681, MtrunA17_Chr4g0004711, MtrunA17_Chr4g0004721, MtrunA17_Chr4g0004741
